Menaquinone biosynthesis in Glacieibacterium arshaanense

Class: Quinol/quinone metabolism. Proteins placed by automatic annotation (unreviewed entries).

Sub-pathway: menaquinol from 1,4-dihydroxy-2-naphthoate
Step 2 of 2: demethylmenaquinone methyltransferase (EC 2.1.1.163); 2-methoxy-6-polyprenyl-1,4-benzoquinol methylase (EC 2.1.1.201). Genes: ubiE (EUV02_12680, A0A4Y9EKT9)
  a 2-demethylmenaquinol + S-adenosyl-L-methionine = a menaquinol + S-adenosyl-L-homocysteine + H(+) [RHEA:42640]
  a 2-methoxy-6-(all-trans-polyprenyl)benzene-1,4-diol + S-adenosyl-L-methionine = a 5-methoxy-2-methyl-3-(all-trans-polyprenyl)benzene-1,4-diol + S-adenosyl-L-homocysteine + H(+) [RHEA:28286]
